Hydrogen sulfide biosynthesis in Caldichromatium japonicum

Class: Sulfur metabolism. Proteins placed by automatic annotation (unreviewed entries).

Sub-pathway: sulfite from sulfate
Step 1 of 3: sulfate adenylyltransferase (EC 2.7.7.4). Genes: sat (GWK36_04755, A0A6G7VBQ5)
  sulfate + ATP + H(+) = adenosine 5'-phosphosulfate + diphosphate [RHEA:18133]
Step 1 of 3: sulfate adenylyltransferase (EC 2.7.7.4); adenylyl-sulfate kinase (EC 2.7.1.25). Genes: cysC (GWK36_07860, A0A6G7VDP8)
  sulfate + ATP + H(+) = adenosine 5'-phosphosulfate + diphosphate [RHEA:18133]
  adenosine 5'-phosphosulfate + ATP = 3'-phosphoadenylyl sulfate + ADP + H(+) [RHEA:24152]
